AMP biosynthesis via salvage pathway in Paenalkalicoccus suaedae

Class: Purine metabolism. Proteins placed by automatic annotation (unreviewed entries).

Sub-pathway: AMP from ADP
Step 1 of 1: adenylate kinase (EC 2.7.4.3). Genes: adk (FLK61_23120, A0A859FBM1)
  AMP + ATP = 2 ADP [RHEA:12973]

Sub-pathway: AMP from adenine
Step 1 of 1: adenine phosphoribosyltransferase (EC 2.4.2.7). Genes: apt (FLK61_29035, A0A859FDF4)
  AMP + diphosphate = 5-phospho-alpha-D-ribose 1-diphosphate + adenine [RHEA:16609]
